# Phytohormone action > abscisic acid > perception and signalling > receptor activities > plasma membrane-localized receptor (GTG)

Organism: Cucumis sativus
Source: MapMan bin assignment (MapMan store resource 536)

Genes assigned to this bin (1):
- csav3_2g014060

Identifier: 11.1.2.1.4
Parent bin: Phytohormone action > abscisic acid > perception and signalling > receptor activities
